Gluconeogenesis in Acinetobacter pragensis

Class: Carbohydrate biosynthesis. Proteins placed by automatic annotation (unreviewed entries).

Member: phosphoenolpyruvate carboxykinase (GTP) (EC 4.1.1.32). Genes: pckG (AZH43_12935, A0A151Y238)
  oxaloacetate + GTP = phosphoenolpyruvate + GDP + CO2 [RHEA:10388]
Member: pyruvate, water dikinase (EC 2.7.9.2). Genes: AZH43_10265 (A0A151Y3F9)
  pyruvate + ATP + H2O = phosphoenolpyruvate + AMP + phosphate + 2 H(+) [RHEA:11364]
Member: triose-phosphate isomerase (EC 5.3.1.1). Genes: tpiA (AZH43_06100, A0A151Y5U9)
  D-glyceraldehyde 3-phosphate = dihydroxyacetone phosphate [RHEA:18585]
